AGORA2 Enterococcus faecalis ERR2221341, a genome-scale metabolic model of Enterococcus faecalis ERR2221341: subsystems with one or two reactions

Benzoate degradation
1. 4-oxalocrotonate tautomerase, EC 5.3.2.6
   2-Hydroxymuconate ⇌ 4-Oxalocrotonate  (cytosol)
   Genes: ERR2221341.contigs.RAST.CDS.126

Aminobenzoate degradation
1. 4-Nitrophenyl phosphate phosphohydrolase, EC 3.1.3.1, 3.1.3.2, 3.1.3.41
   4-nitrophenyl phosphate(2-) + H2O → H+ + phosphate + 4-Hydroxynitrobenzene, p-Nitrophenol  (cytosol)
   Genes: ERR2221341.contigs.RAST.CDS.750

Biotin metabolism
1. adenosylmethionine-8-amino-7-oxononanoate transaminase, EC 2.6.1.62
   8-Amino-7-oxononanoate + S-Adenosyl-L-methionine ⇌ S-Adenosyl-4-methylthio-2-oxobutanoate + 7,8-Diaminononanoate  (cytosol)
   Genes: ERR2221341.contigs.RAST.CDS.935
2. biotin-carboxyl-carrier-protein:carbon-dioxide ligase (ADP-forming)
   Holocarboxylase (biotin covalent bound to Lys residue of apoC) + ATP + Bicarbonate → ADP + Carboxybiotin-carboxyl-carrier protein + H+ + phosphate  (cytosol)
   Genes: ERR2221341.contigs.RAST.CDS.148 and ERR2221341.contigs.RAST.CDS.815 and ERR2221341.contigs.RAST.CDS.146 and unknown gene

Ascorbate and aldarate metabolism
1. L-ascorbate 6-phosphate lactonase, EC 3.1.1.-
   L-ascorbate-6-phosphate + H2O → 3-keto-L-gulonate-6-phosphate + H+  (cytosol)
   Genes: ERR2221341.contigs.RAST.CDS.1780

Nucleotide sugar metabolism
1. Glucose-1-Phosphate Thymidylyltransferase, EC 2.7.7.24
   dTTP + D-Glucose 1-phosphate + H+ → dTDP-glucose(2-) + Diphosphate  (cytosol)
   Genes: ERR2221341.contigs.RAST.CDS.636
2. DTDPglucose 4, 6-Dehydratase, EC 4.2.1.46
   dTDP-glucose(2-) → dTDP-4-dehydro-6-deoxy-alpha-D-glucose(2-) + H2O  (cytosol)
   Genes: ERR2221341.contigs.RAST.CDS.638 or ERR2221341.contigs.RAST.CDS.2619

tRNA Charging
1. glutamyl-tRNA reductase, EC 1.2.1.70
   L-Glutamyl-tRNA(Glu) + H+ + NADPH → L-Glutamate 1-semialdehyde + NADP+ + tRNA (Glu)  (cytosol)
2. Glutamyl-tRNA synthetase, EC 6.1.1.17
   ATP + L-glutamate + tRNA (Glu) → AMP + L-Glutamyl-tRNA(Glu) + Diphosphate  (cytosol)
   Genes: ERR2221341.contigs.RAST.CDS.1134

Tetrahydrobiopterin metabolism
1. GTP Cyclohydrolase I, EC 3.5.4.16
   GTP + H2O → 7,8-dihydroneopterin 3-triphosphate(4-) + Formate + H+  (cytosol)
   Genes: ERR2221341.contigs.RAST.CDS.54

Miscellaneous
1. Carboxylic Acid Dissociation, EC 4.2.1.1
   CO2 + H2O ⇌ H+ + Bicarbonate  (cytosol)

Biosynthesis of siderophore group nonribosomal peptides
1. isochorismatase, EC 3.3.2.1
   H2O + Isochorismate → 2,3-Dihydro-2,3-dihydroxybenzoate + Pyruvate  (cytosol)
   Genes: ERR2221341.contigs.RAST.CDS.959

Unassigned
1. Oxaloacetate Decarboxylase, EC 1.1.1.38, 1.1.1.40, 4.1.1.-, 4.1.1.3
   H+ + Oxaloacetate → CO2 + Pyruvate  (cytosol)
   Genes: ERR2221341.contigs.RAST.CDS.1191 or ERR2221341.contigs.RAST.CDS.1183 or ERR2221341.contigs.RAST.CDS.1184 or ERR2221341.contigs.RAST.CDS.1192
2. ATP:(R)-Glycerate 3-Phosphotransferase Ec:2.7.1.31
   ATP + D-glycerate → 3-Phospho-D-glycerate + ADP + H+  (cytosol)
   Genes: ERR2221341.contigs.RAST.CDS.1446

Oxidative phosphorylation
1. Inorganic Diphosphatase, EC 3.6.1.1
   H2O + Diphosphate → H+ + 2 phosphate  (cytosol)
   Genes: ERR2221341.contigs.RAST.CDS.2187

Lipoate metabolism
1. RE1944, EC 2.3.1.65
   ATP + Lipoate ⇌ lipoyl-AMP(1-) + Diphosphate  (cytosol)
   Genes: ERR2221341.contigs.RAST.CDS.1310 or ERR2221341.contigs.RAST.CDS.200

Selenoamino acid metabolism
1. Selenophosphate Synthase, EC 2.7.9.3
   ATP + H2O + Selenide → AMP + phosphate + Selenophosphate  (cytosol)
   Genes: ERR2221341.contigs.RAST.CDS.1515

Lipopolysaccharide biosynthesis
1. dTDP-4-dehydrorhamnose reductase, reversible, EC 1.1.1.133
   dTDP-4-dehydro-6-deoxy-L-mannose(2-) + H+ + NADPH ⇌ dTDP-L-rhamnose + NADP+  (cytosol)
   Genes: ERR2221341.contigs.RAST.CDS.639

Others
1. Peptide-methionine thioredoxin-disulfide S-oxidoreductase
   H2O + Peptide-L-methionine + Oxidized thioredoxin ⇌ Peptide-L-methionine (R)-S-oxide + Reduced thioredoxin  (cytosol)
   Genes: ERR2221341.contigs.RAST.CDS.887

Sulfur metabolism
1. Thioredoxin reductase (EC 1.8.1.9)
   H+ + NADPH + Oxidized thioredoxin ⇌ NADP+ + Reduced thioredoxin  (cytosol)
   Genes: ERR2221341.contigs.RAST.CDS.1989 or ERR2221341.contigs.RAST.CDS.802